# Tyrosine metabolism - Peribacillus sedimenti
KEGG pathway pesi00350
Organism: Peribacillus sedimenti (Prokaryotes > Bacteria > Bacilli > Peribacillus)
Projected from a reference pathway through KEGG orthologs, so not all of it need apply to this organism.
Only part of this genome's gene assignments is listed here.
Class: Metabolism > Amino acid metabolism

[Reactions]
* L-Tyrosine <=> 3-(4-Hydroxyphenyl)pyruvate. L-Tyrosine + 2-Oxoglutarate <=> 3-(4-Hydroxyphenyl)pyruvate + L-Glutamate (R00734, EC 2.6.1.1, 2.6.1.9). Catalysed by aspartate aminotransferase: V1500_17915; histidinol-phosphate aminotransferase: hisC (V1500_18050).
* 2-Hydroxy-5-carboxymethylmuconate semialdehyde <=> 5-Carboxymethyl-2-hydroxymuconate. 2-Hydroxy-5-carboxymethylmuconate semialdehyde + NAD+ + H2O <=> 5-Carboxymethyl-2-hydroxymuconate + NADH + H+ (R04418, EC 1.2.1.60). Catalysed by 5-carboxymethyl-2-hydroxymuconic-semialdehyde dehydrogenase: hpaE (V1500_17010).
* Tyramine => 4-Hydroxyphenylacetaldehyde. Tyramine + H2O + Oxygen <=> 4-Hydroxyphenylacetaldehyde + Ammonia + Hydrogen peroxide (R02382, EC 1.4.3.21). Catalysed by primary-amine oxidase: V1500_15510.
* Dopamine => 3,4-Dihydroxyphenylacetaldehyde. Dopamine + H2O + Oxygen <=> 3,4-Dihydroxyphenylacetaldehyde + Ammonia + Hydrogen peroxide (R04300, EC 1.4.3.21). Catalysed by primary-amine oxidase: V1500_15510.
